Glyoxylate and dicarboxylate metabolism - Glycine max (soybean)
KEGG pathway gmx00630
Organism: Glycine max (soybean) (Eukaryotes > Plants > Eudicots > Pea family)
Projected from a reference pathway through KEGG orthologs, so not all of it need apply to this organism.
Class: Metabolism > Carbohydrate metabolism

Photorespiration (module M00532, complete in this genome):
Step 1: D-Ribulose 1,5-bisphosphate => 2-Phosphoglycolate + 3-Phospho-D-glycerate. D-Ribulose 1,5-bisphosphate + Oxygen <=> 3-Phospho-D-glycerate + 2-Phosphoglycolate (R03140, EC 4.1.1.39). Catalysed by ribulose-bisphosphate carboxylase large chain: rbcL (3989271); ribulose-bisphosphate carboxylase small chain: RBCS1 (100500504), 100527679, RBCS2 (100794277), 547605.
Step 2: 2-Phosphoglycolate => Glycolate. 2-Phosphoglycolate + H2O <=> Glycolate + Orthophosphate (R01334, EC 3.1.3.18). Catalysed by phosphoglycolate phosphatase: 100305976, 100798113, 100820476.
Step 3: Glycolate + Oxygen <=> Glyoxylate + Hydrogen peroxide (R00475, EC 1.1.3.15). Catalysed by (S)-2-hydroxy-acid oxidase: 100170730, 100170736, 100777153, 100782977, 100798419, 100798937, 100800520, 102666369, 102670034, 121172669, 121173714.
Step 4: Hydrogen peroxide => Oxygen. 2 Hydrogen peroxide <=> Oxygen + 2 H2O (R00009, EC 1.11.1.6). Catalysed by catalase: CAT3 (100037447), CAT5 (100037448), CAT1 (547510), CAT4 (547511).
Step 5: From the product of step 3: Glyoxylate + L-Glutamate => 2-Oxoglutarate + Glycine. Glycine + 2-Oxoglutarate <=> Glyoxylate + L-Glutamate (R00372, EC 2.6.1.4, 2.6.1.44). Catalysed by alanine-glyoxylate transaminase / (R)-3-amino-2-methylpropionate-pyruvate transaminase: 100170733, 100170738, 100780526, 100797583, 100804017, 100819821; alanine-glyoxylate transaminase / serine-glyoxylate transaminase / serine-pyruvate transaminase: 100786630, 732565; glutamate--glyoxylate aminotransferase: ALAAT2 (100127414), 100787173.
  Alternative to step 5: Glyoxylate => Glycine. L-Alanine + Glyoxylate <=> Pyruvate + Glycine (R00369, EC 2.6.1.44). Catalysed by alanine-glyoxylate transaminase / (R)-3-amino-2-methylpropionate-pyruvate transaminase: 100170733, 100170738, 100780526, 100797583, 100804017, 100819821; alanine-glyoxylate transaminase / serine-glyoxylate transaminase / serine-pyruvate transaminase: 100786630, 732565; glutamate--glyoxylate aminotransferase: ALAAT2, 100787173.
Step 6: Glycine => L-Serine. 5,10-Methylenetetrahydrofolate + Glycine + H2O <=> Tetrahydrofolate + L-Serine (R00945, EC 2.1.2.1). Catalysed by glycine hydroxymethyltransferase: SHMT (100305380), 100305381, 100499634, 100499635, 100776419, 100779843, 100793208, 100799472, 100810926, 100812952, 100815417, 100816213.
Step 7: L-Serine + Glyoxylate <=> Hydroxypyruvate + Glycine (R00588, EC 2.6.1.45). Catalysed by alanine-glyoxylate transaminase / serine-glyoxylate transaminase / serine-pyruvate transaminase: 100786630, 732565.
Step 8: Hydroxypyruvate => D-Glycerate. D-Glycerate + NAD+ <=> Hydroxypyruvate + NADH + H+ (R01388, EC 1.1.1.29, 1.1.1.81). Catalysed by glycerate dehydrogenase: 547640, P42-1 (548099); glyoxylate/hydroxypyruvate reductase: 100776237, 100776772, 100812243. Alternatively: D-Glycerate + NADP+ <=> Hydroxypyruvate + NADPH + H+ (R01392, EC 1.1.1.79, 1.1.1.81). Catalysed by glyoxylate/hydroxypyruvate reductase: 100776237, 100776772, 100812243; glyoxylate/succinic semialdehyde reductase: 100781928, 100802847, 100817216.
Step 9: D-Glycerate => 3-Phospho-D-glycerate. ATP + D-Glycerate <=> ADP + 3-Phospho-D-glycerate (R01514, EC 2.7.1.31). Catalysed by D-glycerate 3-kinase: 100806896, 100820573.
Step 10: From the product of step 7: Glycine => Ammonia. Glycine + Tetrahydrofolate + NAD+ <=> 5,10-Methylenetetrahydrofolate + Ammonia + CO2 + NADH + H+ (R01221, EC 1.4.1.27). Catalysed by glycine cleavage system P protein (glycine dehydrogenase): 100777528, 100795673, 100814366, 100819714; dihydrolipoyl dehydrogenase: 100776304, 100782004, 100803176, 100809578; glycine cleavage system T protein (aminomethyltransferase): 100778188, 100800509, 100804288, 100809241; glycine cleavage system H protein: 100305815, 100306654, 100785811, 100792708, 100796561.

Glyoxylate cycle (module M00012, complete in this genome):
Step 1: Acetyl-CoA + Oxaloacetate <=> Citrate. Citrate + CoA <=> Acetyl-CoA + H2O + Oxaloacetate (R00351, EC 2.3.3.1). Catalysed by citrate synthase: 100170739, 100499624, 100775180, 100781418, 100784332, 100805556.
Step 2: Citrate <=> cis-Aconitate. Citrate <=> cis-Aconitate + H2O (R01325, EC 4.2.1.3). Catalysed by aconitate hydratase: 100499625, 100778506, 100793264, 100794803, 100810088, 100811955.
Step 3: cis-Aconitate <=> Isocitrate. Isocitrate <=> cis-Aconitate + H2O (R01900, EC 4.2.1.3). Catalysed by aconitate hydratase: 100499625, 100778506, 100793264, 100794803, 100810088, 100811955.
Step 4: Isocitrate => Glyoxylate. Isocitrate <=> Succinate + Glyoxylate (R00479, EC 4.1.3.1). Catalysed by isocitrate/methylisocitrate lyase: ICL (100782793), ICL1 (100789036).
Step 5: Acetyl-CoA + Glyoxylate <=> (S)-Malate. (S)-Malate + CoA <=> Acetyl-CoA + H2O + Glyoxylate (R00472, EC 2.3.3.9). Catalysed by malate synthase: 100782820, 100813906, MS (732628).
Step 6: (S)-Malate <=> Oxaloacetate. (S)-Malate + NAD+ <=> Oxaloacetate + NADH + H+ (R00342, EC 1.1.1.37). Catalysed by malate dehydrogenase: 100783188, 100811402, 547963; malate dehydrogenase: 100170735, 100777296, 100783173, 100799793, 100814078, 100814425, 106797956, MDH-1 (606509), 732641.

Further reactions:
  Acetyl-CoA => Acetoacetyl-CoA. 2 Acetyl-CoA <=> CoA + Acetoacetyl-CoA (R00238, EC 2.3.1.9). Catalysed by acetyl-CoA C-acetyltransferase: 100500596, 100776777, 100780213, 100804647.
  Formate <=> CO2. Formate + NAD+ <=> H+ + CO2 + NADH (R00519, EC 1.17.1.9). Catalysed by formate dehydrogenase: 100794313, 100796009, 100797606.
  Oxalate => Oxalyl-CoA. ATP + Oxalate + CoA <=> AMP + Diphosphate + Oxalyl-CoA (R01558, EC 6.2.1.8). Catalysed by oxalate---CoA ligase: 100779306, 100783685, 100817853.
  Glycolate <=> Glyoxylate. Glycolate + NADP+ <=> Glyoxylate + NADPH + H+ (R00465, EC 1.1.1.79). Catalysed by glyoxylate/hydroxypyruvate reductase: 100776237, 100776772, 100812243; glyoxylate/succinic semialdehyde reductase: 100781928, 100802847, 100817216.
  Glycolate <=> Glyoxylate. Glycolate + NAD+ <=> Glyoxylate + NADH + H+ (R00717, EC 1.1.1.29). Catalysed by glycerate dehydrogenase: 547640, P42-1.
  L-Glutamate => L-Glutamine. ATP + L-Glutamate + Ammonia <=> ADP + Orthophosphate + L-Glutamine (R00253, EC 6.3.1.2). Catalysed by glutamine synthetase: 100780873, 100794457, 100817922, GS1alpha (547620), GS1GAMMA2 (547621), GS1-GAMMA (547798), GS (547953), GS-2 (548036), GS (548082).
  L-Glutamine + 2-Oxoglutarate => L-Glutamate. 2 L-Glutamate + 2 Oxidized ferredoxin <=> L-Glutamine + 2-Oxoglutarate + 2 Reduced ferredoxin + 2 H+ (R00021, EC 1.4.7.1). Catalysed by glutamate synthase (ferredoxin): 100809299, 548016.
  Acetate => Acetyl-CoA. ATP + Acetate + CoA <=> AMP + Diphosphate + Acetyl-CoA (R00235, EC 6.2.1.1). Catalysed by acetyl-CoA synthetase: 100789257, 100808939; acetate/butyrate---CoA ligase: 100777882, 100808187, 100811706.
  N-Formylderivatives => Formate. Formamide + H2O <=> Formate + Ammonia (R00524, EC 3.5.1.49). Catalysed by formamidase: 100527923.
  N-Formylderivatives => Formate. 10-Formyltetrahydrofolate + H2O <=> Formate + Tetrahydrofolate (R00944, EC 3.5.1.10). Catalysed by formyltetrahydrofolate deformylase: 100780134, 100780793, 100791905, 100809779.

Compounds on the reference map, across all species:
Oxygen; CO2; Ammonia; Pyruvate; Acetyl-CoA; L-Glutamate; 2-Oxoglutarate; Hydrogen peroxide; Acetate; Oxaloacetate; Glycine; Succinate; Glyoxylate; L-Aspartate; Formate; L-Glutamine; L-Serine; Succinyl-CoA; Propanoyl-CoA; Glycerone phosphate; Butanoyl-CoA; (S)-Malate; Citrate; Glycolate; Hydroxypyruvate; 3-Phospho-D-glycerate; Oxalate; D-Glycerate; Glycolaldehyde; Isocitrate; Oxalyl-CoA; Acetoacetyl-CoA; cis-Aconitate; meso-Tartaric acid; 2-Phospho-D-glycerate; (S)-Methylmalonyl-CoA; Formyl-CoA; Crotonoyl-CoA; Pentanoyl-CoA; (R,R)-Tartaric acid; Dihydroxyfumarate; 2-Phosphoglycolate; 4-Hydroxy-2-oxoglutarate; 2-Hydroxy-3-oxopropanoate; D-Ribulose 1,5-bisphosphate; (R)-Methylmalonyl-CoA; Ethylene glycol; Mesaconate; 3-Ethylmalate; 3-Oxalomalate; 3-Propylmalate; Formyl phosphate; 2-Hydroxy-3-oxoadipate; 2-Hydroxy-3-oxosuccinate; trans-2,3-Epoxysuccinate; (R)-3-Hydroxybutanoyl-CoA; L-threo-3-Methylaspartate; L-Malyl-CoA; Iminoaspartate; L-erythro-3-Methylmalyl-CoA; 2-Methylfumaryl-CoA; N-Formylderivatives; (2S)-Ethylmalonyl-CoA; (2S)-Methylsuccinyl-CoA; D-erythro-3-Hydroxyaspartate; (2R)-Ethylmalonyl-CoA; D-Ribulose 1-phosphate

Modules complete in this genome:
  Glyoxylate cycle (M00012)
  Glycine cleavage system (M00621)
  Photorespiration (M00532)

Related pathways:
  Glycolysis / Gluconeogenesis; Citrate cycle (TCA cycle); Pentose phosphate pathway; Ascorbate and aldarate metabolism; Fatty acid degradation; Purine metabolism; Alanine, aspartate and glutamate metabolism; Glycine, serine and threonine metabolism; Cysteine and methionine metabolism; Pyruvate metabolism; Carbon fixation by Calvin cycle; Vitamin B6 metabolism; Nitrogen metabolism

References:
  Njau RK et al. Novel beta-hydroxyacid dehydrogenases in Escherichia coli and Haemophilus influenzae. J Biol Chem 275:38780-6 (2000) doi:10.1074/jbc.M007432200
  Zarzycki J et al. Mesaconyl-coenzyme A hydratase, a new enzyme of two central carbon metabolic pathways in bacteria. J Bacteriol 190:1366-74 (2008) doi:10.1128/JB.01621-07
  Erb TJ et al. Ethylmalonyl-CoA mutase from Rhodobacter sphaeroides defines a new subclade of coenzyme B12-dependent acyl-CoA mutases. J Biol Chem 283:32283-93 (2008) doi:10.1074/jbc.M805527200
  Coschigano KT et al. Arabidopsis gls mutants and distinct Fd-GOGAT genes. Implications for photorespiration and primary nitrogen assimilation. Plant Cell 10:741-52 (1998) PMID:9596633
  Masclaux-Daubresse C et al. Glutamine synthetase-glutamate synthase pathway and glutamate dehydrogenase play distinct roles in the sink-source nitrogen cycle in tobacco. Plant Physiol 140:444-56 (2006) doi:10.1104/pp.105.071910
  Khomyakova M et al. A methylaspartate cycle in haloarchaea. Science 331:334-7 (2011) doi:10.1126/science.1196544
  Serrano JA and Bonete MJ. Sequencing, phylogenetic and transcriptional analysis of the glyoxylate bypass operon (ace) in the halophilic archaeon Haloferax volcanii. Biochim Biophys Acta 1520:154-62 (2001) doi:10.1016/S0167-4781(01)00263-9
